# mTOR signaling pathway - Euwallacea similis
KEGG pathway esim04150
Organism: Euwallacea similis (Eukaryotes > Animals > Insects > Coleoptera)
Genes are placed on KEGG's reference pathway by orthology. The organism may not use every step.
Class: Environmental Information Processing > Signal transduction

Interactions and regulation (reference wiring, genes placed by orthology):
  mio group (mio, Nup44A, Wdr24, Wdr59, Sec13) inhibits Iml1/Nprl2/Nprl3.
  Iml1/Nprl2/Nprl3 inhibits RagA-B.
  RagA-B binds RagC-D.
  mnd/gb/JhI-21 binds CD98hc.
  AMP activates AMPKalpha.
  AMPKalpha activates the complex of Tsc1/gig + TBC1d7 by phosphorylation.
  AMPKalpha inhibits Tor by phosphorylation.
  The complex of Tsc1/gig + TBC1d7 inhibits Rheb.
  Rheb activates Tor.
  Tor binds Lst8, raptor and Tti1.
  Tor activates 136409180 [CLIP1]/CLIP-190, Lpin and S6k by phosphorylation.
  Tor inhibits Atg1 by phosphorylation.
  S6k activates 136417557 [EIF4B] and RpS6 by phosphorylation.
  The complex of Lkb1 + Stlk + Mo25 activates AMPKalpha by phosphorylation.
  136416453 [SLC38A9] activates Lamtor1 group (Lamtor1, Lamtor2, Lamtor3, Lamtor4).
  Lamtor1 group activates the complex of RagA-B + RagC-D.
  The complex of RagA-B + RagC-D activates Tor.
  Vha55 group (Vha55, Vha44, Vha26, Vha14-1, Vha13, VhaSFD, 136410519 [ATPeV1A], 136414013 [ATPeV1D], 136418114 [ATPeV1F], 136414689 [ATPeV1G], 136414837 [ATPeV1G]) activates Lamtor1 group.
  136415881 [FNIP2] binds BHD.
  The complex of BHD + 136415881 [FNIP2] activates the complex of RagA-B + RagC-D.
  Skp2 inhibits RagA-B by ubiquitination.
  wg group (wg, Wnt6, 136410754 [WNT4], 136419700 [WNT5], 136408722 [WNT7], 136409121 [WNT8], 136413990 [WNT9], 136413986 [WNT10], 136417030 [WNT11]) activates the complex of fz group (fz, fz2, 136414939 [FZD4], 136417128 [FZD9_10]) + arr.
  The complex of fz group + arr activates dsh.
  dsh inhibits 136414088 [GSK3B].
  136414088 [GSK3B] activates the complex of Tsc1/gig + TBC1d7 by phosphorylation.
  fz group binds arr.
  IKKbeta inhibits the complex of Tsc1/gig + TBC1d7 by phosphorylation.
  136414872 [PTEN] inhibits Phosphatidylinositol-3,4,5-trisphosphate by phosphorylation.
  Phosphatidylinositol-3,4,5-trisphosphate activates Pdk1.
  Pdk1 activates Akt by phosphorylation.
  Akt inhibits the complex of Tsc1/gig + TBC1d7 by phosphorylation.
  136410862 [INS]/136412752 [INS] activates 136409722 [INSR].
  136409722 [INSR] activates drk and chico.
  drk activates Sos.
  Sos activates Ras85D.
  Ras85D activates Raf.
  Raf activates Dsor1 by phosphorylation.
  Dsor1 activates rl by phosphorylation.
  rl activates S6kII by phosphorylation.
  rl inhibits the complex of Tsc1/gig + TBC1d7 by phosphorylation.
  S6kII inhibits the complex of Tsc1/gig + TBC1d7 by phosphorylation.
  chico activates Pi3K92E/Pi3K21B by phosphorylation.
  Pi3K92E/Pi3K21B activates Phosphatidylinositol-3,4,5-trisphosphate.
  Pi3K92E/Pi3K21B activates Tor by phosphorylation.
  Tor binds rictor.
  Tor activates Rho1/136416207 [RHOA] and Pkc53E by phosphorylation.
  rictor binds Sin1.
  S6k inhibits chico by phosphorylation.

Genes:
  mnd (136412227): (RefSeq) large neutral amino acids transporter small subunit 1 [K13780]
  gb (136414760): (RefSeq) Y+L amino acid transporter 2 isoform X1 [K13780]
  JhI-21 (136415850): (RefSeq) Y+L amino acid transporter 2 isoform X1 [K13780]
  CD98hc (136417642): (RefSeq) amino acid transporter heavy chain SLC3A1 [K06519]
  136416453: neutral amino acid transporter 9-like [K14995]
  136410519: V-type proton ATPase catalytic subunit A [K02145; EC 7.1.2.2]
  Vha55 (136413352): (RefSeq) V-type proton ATPase subunit B [K02147]
  Vha44 (136417618): (RefSeq) V-type proton ATPase subunit C [K02148]
  136414013: V-type proton ATPase subunit D-like [K02149]
  Vha26 (136411626): (RefSeq) V-type proton ATPase subunit E [K02150]
  Vha14-1 (136414654): (RefSeq) V-type proton ATPase subunit F 1 [K02151]
  136418114: V-type proton ATPase subunit F-like [K02151]
  136414689: V-type proton ATPase subunit G-like [K02152]
  136414837: V-type proton ATPase subunit G-like [K02152]
  Vha13 (136417676): (RefSeq) V-type proton ATPase subunit G [K02152]
  VhaSFD (136413355): (RefSeq) V-type proton ATPase subunit H isoform X1 [K02144]
  Lamtor1 (136412934): (RefSeq) ragulator complex protein LAMTOR1 [K20397]
  Lamtor2 (136408884): (RefSeq) ragulator complex protein LAMTOR2 homolog [K20398]
  Lamtor3 (136418256): (RefSeq) ragulator complex protein LAMTOR3 homolog [K04370]
  Lamtor4 (136411304): (RefSeq) ragulator complex protein LAMTOR4 homolog [K20399]
  BHD (136418249): (RefSeq) folliculin [K09594]
  136415881: folliculin-interacting protein 1 isoform X1 [K20401]
  RagA-B (136417759): (RefSeq) ras-related GTP-binding protein A [K16185]
  RagC-D (136415593): (RefSeq) ras-related GTP-binding protein C [K16186]
  mio (136417512): (RefSeq) GATOR2 complex protein MIOS [K20407]
  Nup44A (136419701): (RefSeq) nucleoporin SEH1 [K14299]
  Wdr24 (136409992): (RefSeq) GATOR2 complex protein WDR24 [K20408]
  Wdr59 (136412126): (RefSeq) GATOR2 complex protein WDR59 isoform X1 [K20409]
  Sec13 (136408427): (RefSeq) protein SEC13 homolog [K14004]
  Iml1 (136410768): (RefSeq) GATOR complex protein Iml1 isoform X1 [K20404]
  Nprl2 (136416946): (RefSeq) GATOR1 complex protein NPRL2 isoform X1 [K20405]
  Nprl3 (136415158): (RefSeq) GATOR complex protein NPRL3 [K20406]
  Skp2 (136416739): (RefSeq) S-phase kinase-associated protein 2 [K03875]
  raptor (136408275): (RefSeq) regulatory-associated protein of mTOR [K07204]
  Tor (136417807): (RefSeq) serine/threonine-protein kinase mTor [K07203; EC 2.7.11.1]
  Lst8 (136416815): (RefSeq) target of rapamycin complex subunit lst8 [K08266]
  Tti1 (136419178): (RefSeq) TELO2-interacting protein 1 homolog isoform X1 [K20403]
  136409180: restin homolog [K10421]
  CLIP-190 (136418649): (RefSeq) CAP-Gly domain-containing linker protein 1 isoform X1 [K10421]
  Lpin (136420055): (RefSeq) phosphatidate phosphatase LPIN3 isoform X1 [K15728; EC 3.1.3.4]
  Atg1 (136414079): (RefSeq) serine/threonine-protein kinase unc-51 isoform X1 [K08269; EC 2.7.11.1]
  eIF4EHP (136413073): androgen-dependent TFPI-regulating protein-like isoform X1 [K03259]
  136419320: eukaryotic translation initiation factor 4E1-like [K03259]
  S6k (136410045): (RefSeq) ribosomal protein S6 kinase beta-2 [K04688; EC 2.7.11.1]
  136417557: eukaryotic translation initiation factor 4B-like [K03258]
  RpS6 (136414513): (RefSeq) small ribosomal subunit protein eS6 [K02991]
  Stlk (136419702): STE20-related kinase adapter protein alpha [K08271]
  Lkb1 (136418689): (RefSeq) serine/threonine-protein kinase STK11 isoform X1 [K07298; EC 2.7.11.1]
  Mo25 (136418012): (RefSeq) protein Mo25 [K08272]
  AMPKalpha (136419593): (RefSeq) 5'-AMP-activated protein kinase catalytic subunit alpha-2 [K07198; EC 2.7.11.31]
  Tsc1 (136411310): (RefSeq) hamartin isoform X1 [K07206]
  gig (136414202): (RefSeq) tuberin [K07207]
  TBC1d7 (136413481): (RefSeq) TBC1 domain family member 7 isoform X1 [K20396]
  Rheb (136408811): (RefSeq) GTP-binding protein Rheb homolog [K07208]
  wg (136413987): (RefSeq) protein Wnt-1 [K03209]
  136410754: protein Wnt-4-like isoform X1 [K00408]
  136419700: protein Wnt-5b-like [K00444]
  Wnt6 (136414066): (RefSeq) protein Wnt-6 [K00445]
  136408722: protein Wnt-2-like isoform X1 [K00572]
  136409121: protein Wnt-8a-like [K00714]
  136413990: protein Wnt-9a-like [K01064]
  136413986: protein Wnt-10b-like [K01357]
  136417030: protein Wnt-11b-1-like [K01384]
  fz (136414566): (RefSeq) frizzled-2 isoform X1 [K02432]
  136414939: frizzled-4-like [K02354]
  fz2 (136411282): (RefSeq) frizzled-2 [K02375]
  136417128: frizzled-10-A-like [K02842]
  arr (136414075): (RefSeq) low-density lipoprotein receptor-related protein 6 [K03068]
  dsh (136412756): (RefSeq) segment polarity protein dishevelled homolog DVL-3 isoform X1 [K02353]
  136414088: glycogen synthase kinase-3 beta-like isoform X1 [K03083; EC 2.7.11.26]
  IKKbeta (136409941): (RefSeq) inhibitor of nuclear factor kappa-B kinase subunit alpha [K07209; EC 2.7.11.10]
  136410862: bombyxin A-7-like [K04526]
  136412752: bombyxin B-3-like [K04526]
  136409722: insulin-like receptor isoform X1 [K04527; EC 2.7.10.1]
  drk (136408840): (RefSeq) growth factor receptor-bound protein 2 [K04364]
  Sos (136415268): (RefSeq) protein son of sevenless isoform X1 [K03099]
  Ras85D (136409161): (RefSeq) ras-like protein 1 [K07827]
  Raf (136410277): (RefSeq) raf homolog serine/threonine-protein kinase Raf [K04365; EC 2.7.11.1]
  Dsor1 (136410396): (RefSeq) dual specificity mitogen-activated protein kinase kinase dSOR1 [K04368; EC 2.7.12.2]
  rl (136418694): (RefSeq) mitogen-activated protein kinase 1 [K04371; EC 2.7.11.24]
  S6kII (136415877): (RefSeq) ribosomal protein S6 kinase 2 beta isoform X1 [K04373; EC 2.7.11.1]
  chico (136411700): (RefSeq) insulin receptor substrate 2 isoform X1 [K16172]
  Pi3K21B (136417182): (RefSeq) phosphatidylinositol 3-kinase regulatory subunit alpha isoform X1 [K02649]
  Pi3K92E (136410122): (RefSeq) phosphatidylinositol 4,5-bisphosphate 3-kinase catalytic subunit delta isoform [K00922; EC 2.7.1.153]
  136414872: phosphatidylinositol 3,4,5-trisphosphate 3-phosphatase and dual-specificity protein phosphatase PTEN-like isoform X1 [K01110; EC 3.1.3.16, 3.1.3.48, 3.1.3.67]
  Pdk1 (136412035): (RefSeq) 3-phosphoinositide-dependent protein kinase 1 isoform X1 [K06276; EC 2.7.11.1]
  Akt (136412811): (RefSeq) RAC serine/threonine-protein kinase [K04456; EC 2.7.11.1]
  Sin1 (136413109): (RefSeq) stress-activated map kinase-interacting protein 1 [K20410]
  rictor (136414319): (RefSeq) rapamycin-insensitive companion of mTOR [K08267]
  Rho1 (136410659): (RefSeq) ras-like GTP-binding protein Rho1 [K04513]
  136416207: ras-like GTP-binding protein rhoA [K04513]
  Pkc53E (136419495): (RefSeq) protein kinase C, brain isozyme isoform X1 [K02677; EC 2.7.11.13]
